TRNA-queuosine biosynthesis in Vreelandella andesensis

Class: tRNA modification. Proteins placed by automatic annotation (unreviewed entries).

Member: preQ1 synthase (EC 1.7.1.13). Genes: queF (ELY33_02325, A0A3S0WNU6)
  7-aminomethyl-7-carbaguanine + 2 NADP(+) = 7-cyano-7-carbaguanine + 2 NADPH + 3 H(+) [RHEA:13409]
Member: tRNA-guanosine(34) preQ1 transglycosylase (EC 2.4.2.29). Genes: tgt (ELY33_12380, A0A433KJG3)
  7-aminomethyl-7-carbaguanine + guanosine(34) in tRNA = 7-aminomethyl-7-carbaguanosine(34) in tRNA + guanine [RHEA:24104]
Member: S-adenosylmethionine:tRNA ribosyltransferase-isomerase (EC 2.4.99.17). Genes: queA (ELY33_12375, A0A3S0W649)
  7-aminomethyl-7-carbaguanosine(34) in tRNA + S-adenosyl-L-methionine = epoxyqueuosine(34) in tRNA + adenine + L-methionine + 2 H(+) [RHEA:32155]
Member: epoxyqueuosine reductase (EC 1.17.99.6). Genes: queG (ELY33_05140, A0A3S0W9S3)
  epoxyqueuosine(34) in tRNA + AH2 = queuosine(34) in tRNA + A + H2O [RHEA:32159]
